Phenylacetate degradation in Eggerthella guodeyinii

Class: Aromatic compound metabolism. Proteins placed by automatic annotation (unreviewed entries).

Member: phenylacetate--CoA ligase (EC 6.2.1.30). Genes: GJG86_00750 (A0A6N7RIU1), GJG86_00785 (A0A6N7RJ79)
  2-phenylacetate + ATP + CoA = phenylacetyl-CoA + AMP + diphosphate [RHEA:20956]
